L-proline degradation into L-glutamate in Aliidiomarina shirensis

Class: Amino-acid degradation. Proteins placed by automatic annotation (unreviewed entries).

Sub-pathway: L-glutamate from L-proline
Step 2 of 2: L-glutamate gamma-semialdehyde dehydrogenase (EC 1.2.1.88); proline dehydrogenase (EC 1.5.5.2). Genes: CWE13_12145 (A0A432WKV9)
  L-glutamate 5-semialdehyde + NAD(+) + H2O = L-glutamate + NADH + 2 H(+) [RHEA:30235]
  L-proline + a quinone = (S)-1-pyrroline-5-carboxylate + a quinol + H(+) [RHEA:23784]
